Nitrogen metabolism - Paraclostridium sordellii
KEGG pathway psor00910
Organism: Paraclostridium sordellii (Prokaryotes > Bacteria > Clostridia > Paraclostridium)
Projected from a reference pathway through KEGG orthologs, so not all of it need apply to this organism.
Only part of this genome's gene assignments is listed here.
Class: Metabolism > Energy metabolism

The biological process of the nitrogen cycle is a complex interplay among different microorganisms catalyzing different reactions, where nitrogen is found in various oxidation states ranging from +5 in nitrate to -3 in ammonia. The core nitrogen cycle involves four reduction pathways and two oxidation pathways. Nitrogen fixation is the process of reducing atmospheric molecular nitrogen to ammonia, a biologically useful reduced form incorporated into amino acids and other vital compounds. The ability of fixing atmospheric nitrogen by the nitrogenase enzyme complex is present in restricted prokaryotes (diazotrophs). The other reduction pathways are assimilatory nitrate reduction and dissimilatory nitrate reduction both for conversion to ammonia, and denitrification. Denitrification is a respiration in which nitrate or nitrite is reduced as a terminal electron acceptor under low oxygen or anoxic conditions, producing gaseous nitrogen compounds (N2, NO and N2O) to the atmosphere. The two oxidation pathways are nitrification and anaerobic ammonium oxidation (anammox). Nitrification is the oxidation of ammonia (NH3) with oxygen into nitrite followed by the oxidation of nitrite into nitrate. The first step is performed by ammonia-oxidizing microorganisms (e.g., Nitrosomonas and Nitrosococcus) and the second step by nitrite-oxidizing microorganisms (e.g., Nitrobacter). Anammox is a biochemical process of oxidizing ammonium (NH4+) into dinitrogen gas (N2) using nitrite as an electron acceptor. It occurs in the anammoxosome, a membrane bound compartment inside the cytoplasm, of anammox bacteria (e.g., Planctomycetes).

## Reactions
Nitrite => Ammonia. Ammonia + 2 H2O + 6 Oxidized ferredoxin <=> Nitrite + 6 Reduced ferredoxin + 6 H+ (R00790, EC 1.7.7.1). Catalysed by ferredoxin-nitrite reductase: RSJ16_11430.
Carbamoyl phosphate => Carbamate. ATP + Carbamate <=> ADP + Carbamoyl phosphate (R01395, EC 2.7.2.2). Catalysed by carbamate kinase: RSJ16_04495.
Ammonia => L-Glutamine. ATP + L-Glutamate + Ammonia <=> ADP + Orthophosphate + L-Glutamine (R00253, EC 6.3.1.2). Catalysed by glutamine synthetase: RSJ16_13270.
L-Glutamate <=> Ammonia. L-Glutamate + NAD+ + H2O <=> 2-Oxoglutarate + Ammonia + NADH + H+ (R00243, EC 1.4.1.2). Catalysed by glutamate dehydrogenase: RSJ16_16715.
L-Glutamate <=> Ammonia. L-Glutamate + NADP+ + H2O <=> 2-Oxoglutarate + Ammonia + NADPH + H+ (R00248, EC 1.4.1.13). Catalysed by glutamate synthase (NADPH) small chain: RSJ16_12010, RSJ16_13325.
L-Glutamine => L-Glutamate. 2 L-Glutamate + NADP+ <=> L-Glutamine + 2-Oxoglutarate + NADPH + H+ (R00114, EC 1.4.1.13). Catalysed by glutamate synthase (NADPH) small chain: RSJ16_12010, RSJ16_13325.
CO2 => HCO3-. HCO3- + H+ <=> CO2 + H2O (R10092, EC 4.2.1.1). Catalysed by carbonic anhydrase: RSJ16_16465.
Hydroxylamine => Ammonia. Ammonia + NAD+ + H2O <=> Hydroxylamine + NADH + H+ (R00143, EC 1.7.99.1). Catalysed by hydroxylamine reductase: RSJ16_05650, RSJ16_05665, RSJ16_16475.
2-Nitropropane => Nitrite. Ethylnitronate + Oxygen + Reduced FMN <=> Acetaldehyde + Nitrite + FMN + H2O (R00025, EC 1.13.12.16). Catalysed by nitronate monooxygenase: RSJ16_07925.
